Organism: Phyllobacterium brassicacearum. Proteins placed by automatic annotation (unreviewed entries).

Sub-pathway: IMP from 5-formamido-1-(5-phospho-D-ribosyl)imidazole-4-carboxamide
Step 1 of 1: IMP cyclohydrolase (EC 3.5.4.10); phosphoribosylaminoimidazolecarboxamide formyltransferase (EC 2.1.2.3). Genes: purH (CU102_18700, A0A2P7BJ90)
  IMP + H2O = 5-formamido-1-(5-phospho-D-ribosyl)imidazole-4-carboxamide [RHEA:18445]
  (6R)-10-formyltetrahydrofolate + 5-amino-1-(5-phospho-beta-D-ribosyl)imidazole-4-carboxamide = 5-formamido-1-(5-phospho-D-ribosyl)imidazole-4-carboxamide + (6S)-5,6,7,8-tetrahydrofolate [RHEA:22192]

Sub-pathway: N(1)-(5-phospho-D-ribosyl)glycinamide from 5-phospho-alpha-D-ribose 1-diphosphate
Step 1 of 2: amidophosphoribosyltransferase (EC 2.4.2.14). Genes: purF (CU102_15610, A0A2P7BNQ4)
  5-phospho-beta-D-ribosylamine + L-glutamate + diphosphate = 5-phospho-alpha-D-ribose 1-diphosphate + L-glutamine + H2O [RHEA:14905]
Step 2 of 2: phosphoribosylamine--glycine ligase (EC 6.3.4.13). Genes: purD (CU102_01170, A0A2P7BW47)
  5-phospho-beta-D-ribosylamine + glycine + ATP = N(1)-(5-phospho-beta-D-ribosyl)glycinamide + ADP + phosphate + H(+) [RHEA:17453]

Sub-pathway: N(2)-formyl-N(1)-(5-phospho-D-ribosyl)glycinamide from N(1)-(5-phospho-D-ribosyl)glycinamide (10-formyl THF route)
Step 1 of 1: phosphoribosylglycinamide formyltransferase 1 (EC 2.1.2.2). Genes: purN (CU102_15850, A0A2P7BNP0)
  N(1)-(5-phospho-beta-D-ribosyl)glycinamide + (6R)-10-formyltetrahydrofolate = N(2)-formyl-N(1)-(5-phospho-beta-D-ribosyl)glycinamide + (6S)-5,6,7,8-tetrahydrofolate + H(+) [RHEA:15053]

Sub-pathway: 5-amino-1-(5-phospho-D-ribosyl)imidazole from N(2)-formyl-N(1)-(5-phospho-D-ribosyl)glycinamide
Step 1 of 2: phosphoribosylformylglycinamidine synthase (EC 6.3.5.3). Genes: purS (CU102_05170, A0A2P7BTE1), purL (CU102_05220, A0A2P7BTE4)
  N(2)-formyl-N(1)-(5-phospho-beta-D-ribosyl)glycinamide + L-glutamine + ATP + H2O = 2-formamido-N(1)-(5-O-phospho-beta-D-ribosyl)acetamidine + L-glutamate + ADP + phosphate + H(+) [RHEA:17129]
Step 1 of 2: phosphoribosylformylglycinamidine synthase (EC 6.3.5.3); glutaminase (EC 3.5.1.2). Genes: purQ (CU102_05180, A0A2P7BT61)
  N(2)-formyl-N(1)-(5-phospho-beta-D-ribosyl)glycinamide + L-glutamine + ATP + H2O = 2-formamido-N(1)-(5-O-phospho-beta-D-ribosyl)acetamidine + L-glutamate + ADP + phosphate + H(+) [RHEA:17129]
  L-glutamine + H2O = L-glutamate + NH4(+) [RHEA:15889]
Step 2 of 2: phosphoribosylformylglycinamidine cyclo-ligase (EC 6.3.3.1). Genes: purM (CU102_15855, A0A2P7BNJ4)
  2-formamido-N(1)-(5-O-phospho-beta-D-ribosyl)acetamidine + ATP = 5-amino-1-(5-phospho-beta-D-ribosyl)imidazole + ADP + phosphate + H(+) [RHEA:23032]

Sub-pathway: 5-amino-1-(5-phospho-D-ribosyl)imidazole-4-carboxylate from 5-amino-1-(5-phospho-D-ribosyl)imidazole (N5-CAIR route)
Step 1 of 2: 5-(carboxyamino)imidazole ribonucleotide synthase (EC 6.3.4.18). Genes: purK (CU102_09340, A0A2P7BRY4)
  5-amino-1-(5-phospho-beta-D-ribosyl)imidazole + hydrogencarbonate + ATP = 5-carboxyamino-1-(5-phospho-D-ribosyl)imidazole + ADP + phosphate + 2 H(+) [RHEA:19317]
Step 2 of 2: 5-(carboxyamino)imidazole ribonucleotide mutase (EC 5.4.99.18). Genes: purE (CU102_09335, A0A2P7BRC4)
  5-carboxyamino-1-(5-phospho-D-ribosyl)imidazole + H(+) = 5-amino-1-(5-phospho-D-ribosyl)imidazole-4-carboxylate [RHEA:13193]

Sub-pathway: 5-amino-1-(5-phospho-D-ribosyl)imidazole-4-carboxamide from 5-amino-1-(5-phospho-D-ribosyl)imidazole-4-carboxylate
Step 1 of 2: phosphoribosylaminoimidazolesuccinocarboxamide synthase (EC 6.3.2.6). Genes: purC (CU102_05165, A0A2P7BT80), purC (CU102_02065, A0A2P7BWM4)
  5-amino-1-(5-phospho-D-ribosyl)imidazole-4-carboxylate + L-aspartate + ATP = (2S)-2-[5-amino-1-(5-phospho-beta-D-ribosyl)imidazole-4-carboxamido]succinate + ADP + phosphate + 2 H(+) [RHEA:22628]
Step 2 of 2: adenylosuccinate lyase (EC 4.3.2.2). Genes: CU102_25735 (A0A2P7B724)
  (2S)-2-[5-amino-1-(5-phospho-beta-D-ribosyl)imidazole-4-carboxamido]succinate = 5-amino-1-(5-phospho-beta-D-ribosyl)imidazole-4-carboxamide + fumarate [RHEA:23920]
  N(6)-(1,2-dicarboxyethyl)-AMP = fumarate + AMP [RHEA:16853]

Sub-pathway: formate from 10-formyl-5,6,7,8-tetrahydrofolate
Step 1 of 1: formyltetrahydrofolate deformylase (EC 3.5.1.10). Genes: purU (CU102_28805, A0A2P7AK39), purU (CU102_19800, A0A2P7BH38), purU (CU102_10025, A0A2P7BS03)
  (6R)-10-formyltetrahydrofolate + H2O = (6S)-5,6,7,8-tetrahydrofolate + formate + H(+) [RHEA:19833]

Pathway: IMP biosynthesis via de novo pathway (purine metabolism) in Phyllobacterium brassicacearum.
